One subsystem of EMBL GEMs Kordiimonas lipolytica M41, a genome-scale metabolic model of Kordiimonas lipolytica M41: 7 reactions and 4 genes.
The model file names no subsystems; reactions are grouped by the subsystem or pathway that their identifiers have in BiGG, VMH, KEGG or MetaCyc, so a group may be only a fragment of its pathway.

reaction | equation | compartment | EC | gene rule | PMID
Aldehyde dehydrogenase  propanal  NAD | H2O + NAD+ + Propanal => 2 H+ + NADH + Propionate (n-C3:0) | cytosol | - | WP_068152858.1 | -
Glyoxalate carboligase | 2 Glyoxylate + H+ => CO2 + 2 Hydroxy 3 oxopropanoate | cytosol | 4.1.1.47 | - | -
2 hydroxy 3 oxopropionate reductase  NAD | (R)-Glycerate + NAD+ <=> H+ + NADH + 2 Hydroxy 3 oxopropanoate | cytosol | 1.1.1, 1.1.1.60 | WP_068144339.1 | -
Inositol catabolic reactions  lumped | ATP + 2-Inosose => ADP + Dihydroxyacetone phosphate + 2 H+ + Malonate semialdehyde | cytosol | - | - | -
Maltodextrin glucosidase  dextrin | 2 H2O + Dextrin => 2 D-Glucose | cytosol | - | WP_082719815.1 | -
B phosphoglucomutase | Beta D glucose 6 phosphate <=> Beta D Glucose 1 phosphate | cytosol | 5.4.2.6 | WP_068151926.1 | -
Tartrate decarboxylase | H+ + L-tartrate => CO2 + (R)-Glycerate | cytosol | 4.1.1.73 | - | -

Subsystem: Carbohydrates and related molecules